RNA processing > mRNA silencing > miRNA pathway > DCL1-HYL1 miRNA biogenesis complex > endoribonuclease component DCL1
Lonicera japonica, MapMan bin assignment (PLAZA 5.0)

Identifier: 16.9.2.1.1
Parent bin: RNA processing > mRNA silencing > miRNA pathway > DCL1-HYL1 miRNA biogenesis complex

Genes assigned to this bin (1):
- Lj9C609G13
